Organism: Lolium perenne
Source: MapMan bin assignment (PLAZA 5.0)

Genes assigned to this bin (1):
- V3.Lp_chr4_0G14218

MapMan bin: Cell cycle organisation > mitosis and meiosis > sister chromatid separation > cohesin regulator complex > component SCC3
Identifier: 13.3.4.1.5
Parent bin: Cell cycle organisation > mitosis and meiosis > sister chromatid separation > cohesin regulator complex
